Erythritol degradation in Candidatus Xenolissoclinum pacificiensis L6

Class: Carbohydrate metabolism. Proteins placed by automatic annotation (unreviewed entries).

Member: L-erythrulose-1-phosphate isomerase (EC 5.3.1.33). Genes: tpiA (P857_246, W2UZQ6)
  L-erythrulose 1-phosphate = D-erythrulose 4-phosphate [RHEA:49588]
